Pathway: Polyketide sugar unit biosynthesis - Magnetovirga frankeli
KEGG pathway mfra00523
Organism: Magnetovirga frankeli (Prokaryotes > Bacteria > other Gammaproteobacteria > Magnetovirga)
The steps and any description are KEGG's general ones. This genome's genes are matched to them by orthology.
Only part of this genome's gene assignments is listed here.
Class: Metabolism > Metabolism of terpenoids and polyketides

[dTDP-L-Rha biosynthesis, Glc-1P => dTDP-L-Rha (module M00793, complete in this genome)]
1. D-Glucose 1-phosphate => dTDP-glucose. dTTP + D-Glucose 1-phosphate <=> Diphosphate + dTDP-glucose (R02328, EC 2.7.7.24). Catalysed by glucose-1-phosphate thymidylyltransferase: rfbA (D5125_15895).
2. dTDP-glucose => dTDP-4-oxo-6-deoxy-D-glucose. dTDP-glucose <=> dTDP-4-oxo-6-deoxy-D-glucose + H2O (R06513, EC 4.2.1.46). Catalysed by dTDP-glucose 4,6-dehydratase: rfbB (D5125_15885).
3. dTDP-4-oxo-6-deoxy-D-glucose => dTDP-4-dehydro-beta-L-rhamnose. Reaction R06514.
4. dTDP-4-dehydro-beta-L-rhamnose => dTDP-L-rhamnose. dTDP-L-rhamnose + NADP+ <=> dTDP-4-dehydro-beta-L-rhamnose + NADPH + H+ (R02777, EC 1.1.1.133). Catalysed by dTDP-4-dehydrorhamnose reductase: rfbD (D5125_15890).

[Modules complete in this genome]
* dTDP-L-Rha biosynthesis, Glc-1P => dTDP-L-Rha (M00793)
